Ribosome - Empedobacter stercoris
KEGG pathway este03010
Organism: Empedobacter stercoris (Prokaryotes > Bacteria > Bacteroidota > Empedobacter)
Projected from a reference pathway through KEGG orthologs, so not all of it need apply to this organism.
Class: Genetic Information Processing > Translation

[Genes]
* HNV03_00870: 16S ribosomal RNA [K01977]
* HNV03_01265: 16S ribosomal RNA [K01977]
* HNV03_03710: 16S ribosomal RNA [K01977]
* HNV03_07395: 16S ribosomal RNA [K01977]
* HNV03_09895: 16S ribosomal RNA [K01977]
* HNV03_11725: 16S ribosomal RNA [K01977]
* HNV03_12910: 16S ribosomal RNA [K01977]
* HNV03_00885: 23S ribosomal RNA [K01980]
* HNV03_01280: 23S ribosomal RNA [K01980]
* HNV03_03725: 23S ribosomal RNA [K01980]
* HNV03_07380: 23S ribosomal RNA [K01980]
* HNV03_09880: 23S ribosomal RNA [K01980]
* HNV03_11710: 23S ribosomal RNA [K01980]
* HNV03_12925: 23S ribosomal RNA [K01980]
* rrf (HNV03_00890): 5S ribosomal RNA [K01985]
* rrf (HNV03_01285): 5S ribosomal RNA [K01985]
* rrf (HNV03_03730): 5S ribosomal RNA [K01985]
* rrf (HNV03_07375): 5S ribosomal RNA [K01985]
* rrf (HNV03_09875): 5S ribosomal RNA [K01985]
* rrf (HNV03_11705): 5S ribosomal RNA [K01985]
* rrf (HNV03_12930): 5S ribosomal RNA [K01985]
* rpsA (HNV03_09555): 30S ribosomal protein S1 [K02945]
* rpsB (HNV03_07935): 30S ribosomal protein S2 [K02967]
* rpsC (HNV03_00505): 30S ribosomal protein S3 [K02982]
* rpsD (HNV03_00600): 30S ribosomal protein S4 [K02986]
* rpsE (HNV03_00560): 30S ribosomal protein S5 [K02988]
* HNV03_07870: 30S ribosomal protein S6 [K02990]
* rpsG (HNV03_00460): 30S ribosomal protein S7 [K02992]
* rpsH (HNV03_00545): 30S ribosomal protein S8 [K02994]
* rpsI (HNV03_07930): 30S ribosomal protein S9 [K02996]
* rpsJ (HNV03_00470): 30S ribosomal protein S10 [K02946]
* rpsK (HNV03_00595): 30S ribosomal protein S11 [K02948]
* HNV03_00455: 30S ribosomal protein S12 [K02950]
* rpsM (HNV03_00590): 30S ribosomal protein S13 [K02952]
* rpsN (HNV03_00540): 30S ribosomal protein S14 [K02954]
* rpsO (HNV03_06990): 30S ribosomal protein S15 [K02956]
* HNV03_10340: 30S ribosomal protein S16 [K02959]
* rpsQ (HNV03_00520): 30S ribosomal protein S17 [K02961]
* HNV03_07875: 30S ribosomal protein S18 [K02963]
* rpsS (HNV03_00495): 30S ribosomal protein S19 [K02965]
* HNV03_12785: 30S ribosomal protein S20 [K02968]
* HNV03_00050: 30S ribosomal protein S21 [K02970]
* HNV03_07725: 30S ribosomal protein THX [K19033]
* HNV03_00105: 50S ribosomal protein L1 [K02863]
* rplB (HNV03_00490): 50S ribosomal protein L2 [K02886]
* rplC (HNV03_00475): 50S ribosomal protein L3 [K02906]
* rplD (HNV03_00480): 50S ribosomal protein L4 [K02926]
* rplE (HNV03_00535): 50S ribosomal protein L5 [K02931]
* rplF (HNV03_00550): 50S ribosomal protein L6 [K02933]
* HNV03_07880: 50S ribosomal protein L9 [K02939]
* HNV03_00110: 50S ribosomal protein L10 [K02864]
* rplK (HNV03_00100): 50S ribosomal protein L11 [K02867]
* rplL (HNV03_00115): 50S ribosomal protein L7/L12 [K02935]
* rplM (HNV03_07925): 50S ribosomal protein L13 [K02871]
* rplN (HNV03_00525): 50S ribosomal protein L14 [K02874]
* rplO (HNV03_00570): 50S ribosomal protein L15 [K02876]
* rplP (HNV03_00510): 50S ribosomal protein L16 [K02878]
* rplQ (HNV03_00610): 50S ribosomal protein L17 [K02879]
* HNV03_00555: 50S ribosomal protein L18 [K02881]
* rplS (HNV03_02905): 50S ribosomal protein L19 [K02884]
* rplT (HNV03_12945): 50S ribosomal protein L20 [K02887]
* rplU (HNV03_11455): 50S ribosomal protein L21 [K02888]
* rplV (HNV03_00500): 50S ribosomal protein L22 [K02890]
* rplW (HNV03_00485): 50S ribosomal protein L23 [K02892]
* rplX (HNV03_00530): 50S ribosomal protein L24 [K02895]
* HNV03_12355: 50S ribosomal protein L25/general stress protein Ctc [K02897]
* rpmA (HNV03_11450): 50S ribosomal protein L27 [K02899]
* HNV03_00745: 50S ribosomal protein L28 [K02902]
* rpmC (HNV03_00515): 50S ribosomal protein L29 [K02904]
* rpmD (HNV03_00565): 50S ribosomal protein L30 [K02907]
* HNV03_07520: type B 50S ribosomal protein L31 [K02909]
* rpmF (HNV03_08180): 50S ribosomal protein L32 [K02911]
* rpmG (HNV03_00750): 50S ribosomal protein L33 [K02913]
* rpmH (HNV03_08775): 50S ribosomal protein L34 [K02914]
* rpmI (HNV03_12950): 50S ribosomal protein L35 [K02916]
* rpmJ (HNV03_00585): 50S ribosomal protein L36 [K02919]
